Organism: Actinidia chinensis
Source: MapMan bin assignment (PLAZA 5.0)

Genes assigned to this bin (3):
- Actinidia14627
- Actinidia39245
- Actinidia11426

MapMan bin: Amino acid metabolism > biosynthesis > aspartate family > aspartate-derived amino acids > lysine > hydroxy-tetrahydrodihydrodipicolinate reductase
Identifier: 4.1.2.2.3.2
Parent bin: Amino acid metabolism > biosynthesis > aspartate family > aspartate-derived amino acids > lysine
